Organism: Anaerocolumna jejuensis DSM 15929. Proteins placed by automatic annotation (unreviewed entries).

Sub-pathway: L-homoserine from L-aspartate
Step 1 of 3: aspartate kinase (EC 2.7.2.4). Genes: SAMN02745136_00752 (A0A1M6LX47), SAMN02745136_01618 (A0A1M6PJ38), SAMN02745136_05304 (A0A1M7C103)
  L-aspartate + ATP = 4-phospho-L-aspartate + ADP [RHEA:23776]
Step 3 of 3: homoserine dehydrogenase (EC 1.1.1.3). Genes: SAMN02745136_05306 (A0A1M7C0X2)
  L-homoserine + NADP(+) = L-aspartate 4-semialdehyde + NADPH + H(+) [RHEA:15761]

Sub-pathway: L-methionine from L-homocysteine (MetE route)
Step 1 of 1: 5-methyltetrahydropteroyltriglutamate--homocysteine S-methyltransferase (EC 2.1.1.14). Genes: metE (SAMN02745136_01684, A0A1M6PQ48)
  5-methyltetrahydropteroyltri-L-glutamate + L-homocysteine = tetrahydropteroyltri-L-glutamate + L-methionine [RHEA:21196]

Sub-pathway: L-methionine from L-homocysteine (MetH route)
Step 1 of 1: methionine synthase (EC 2.1.1.13). Genes: SAMN02745136_03790 (A0A1M6WWQ6)
  (6S)-5-methyl-5,6,7,8-tetrahydrofolate + L-homocysteine = (6S)-5,6,7,8-tetrahydrofolate + L-methionine [RHEA:11172]

Sub-pathway: O-acetyl-L-homoserine from L-homoserine
Step 1 of 1: homoserine O-acetyltransferase (EC 2.3.1.31). Genes: metAA (SAMN02745136_00534, A0A1M6KPJ6)
  L-homoserine + acetyl-CoA = O-acetyl-L-homoserine + CoA [RHEA:13701]

Pathway: L-methionine biosynthesis via de novo pathway (amino-acid biosynthesis) in Anaerocolumna jejuensis DSM 15929.
